Glycolysis / Gluconeogenesis - Sanguibacter biliveldensis
KEGG pathway sbil00010
Organism: Sanguibacter biliveldensis (Prokaryotes > Bacteria > Actinomycetota > Sanguibacter)
Derived from the reference map by orthology, which does not show that the pathway is active here.
Only part of this genome's gene assignments is listed here.
Class: Metabolism > Carbohydrate metabolism

Glycolysis is the process of converting glucose into pyruvate and generating small amounts of ATP (energy) and NADH (reducing power). It is a central pathway that produces important precursor metabolites: six-carbon compounds of glucose-6P and fructose-6P and three-carbon compounds of glycerone-P, glyceraldehyde-3P, glycerate-3P, phosphoenolpyruvate, and pyruvate. Acetyl-CoA, another important precursor metabolite, is produced by oxidative decarboxylation of pyruvate. When the enzyme genes of this pathway are examined in completely sequenced genomes, the reaction steps of three-carbon compounds from glycerone-P to pyruvate form a conserved core module, which is found in almost all organisms and which sometimes contains operon structures in bacterial genomes. Gluconeogenesis is a synthesis pathway of glucose from noncarbohydrate precursors. It is essentially a reversal of glycolysis with minor variations of alternative paths.

Glycolysis (Embden-Meyerhof pathway), glucose => pyruvate (module M00001, complete in this genome)
1) alpha-D-Glucose => alpha-D-Glucose 6-phosphate. ATP + alpha-D-Glucose <=> ADP + alpha-D-Glucose 6-phosphate (R01786, EC 2.7.1.2). Catalysed by glucokinase: SANBI_000064, SANBI_000194, SANBI_001504. Alternatively: Polyphosphate + alpha-D-Glucose <=> Polyphosphate + alpha-D-Glucose 6-phosphate (R02189, EC 2.7.1.63). Catalysed by polyphosphate glucokinase: SANBI_001450, SANBI_002870.
2) alpha-D-Glucose 6-phosphate <=> D-Fructose 6-phosphate (R13199, EC 5.3.1.9). Catalysed by glucose-6-phosphate isomerase: pgi (SANBI_000482).
3) D-Fructose 6-phosphate => D-Fructose 1,6-bisphosphate. ATP + D-Fructose 6-phosphate <=> ADP + D-Fructose 1,6-bisphosphate (R00756, EC 2.7.1.11). Catalysed by ATP-dependent phosphofructokinase / diphosphate-dependent phosphofructokinase: SANBI_001983.
4) D-Fructose 1,6-bisphosphate <=> Glycerone phosphate + D-Glyceraldehyde 3-phosphate (R01068, EC 4.1.2.13). Catalysed by fructose-bisphosphate aldolase, class II: SANBI_000192, SANBI_000285, fbaA (SANBI_003434).
5) Glycerone phosphate <=> D-Glyceraldehyde 3-phosphate. D-Glyceraldehyde 3-phosphate <=> Glycerone phosphate (R01015, EC 5.3.1.1). Catalysed by triosephosphate isomerase (TIM): tpiA (SANBI_001963).
6) D-Glyceraldehyde 3-phosphate <=> 3-Phospho-D-glyceroyl phosphate. D-Glyceraldehyde 3-phosphate + Orthophosphate + NAD+ <=> 3-Phospho-D-glyceroyl phosphate + NADH + H+ (R01061, EC 1.2.1.12). Catalysed by glyceraldehyde 3-phosphate dehydrogenase (phosphorylating): gap (SANBI_001965).
7) 3-Phospho-D-glyceroyl phosphate <=> 3-Phospho-D-glycerate. ATP + 3-Phospho-D-glycerate <=> ADP + 3-Phospho-D-glyceroyl phosphate (R01512, EC 2.7.2.3). Catalysed by phosphoglycerate kinase: SANBI_001964.
8) 3-Phospho-D-glycerate <=> 2-Phospho-D-glycerate. 2-Phospho-D-glycerate <=> 3-Phospho-D-glycerate (R01518, EC 5.4.2.11). Catalysed by 2,3-bisphosphoglycerate-dependent phosphoglycerate mutase: SANBI_003135.
9) 2-Phospho-D-glycerate <=> Phosphoenolpyruvate. 2-Phospho-D-glycerate <=> Phosphoenolpyruvate + H2O (R00658, EC 4.2.1.11). Catalysed by enolase 1/2/3: eno (SANBI_000768).
10) Phosphoenolpyruvate => Pyruvate. ATP + Pyruvate <=> ADP + Phosphoenolpyruvate (R00200, EC 2.7.1.40). Catalysed by pyruvate kinase: pyk (SANBI_002025).

Pyruvate oxidation, pyruvate => acetyl-CoA (module M00307, complete in this genome)
1) Pyruvate + Thiamin diphosphate => 2-(alpha-Hydroxyethyl)thiamine diphosphate. Pyruvate + Thiamin diphosphate <=> 2-(alpha-Hydroxyethyl)thiamine diphosphate + CO2 (R00014, EC 1.2.4.1). Catalysed by pyruvate dehydrogenase E1 component subunit alpha: pdhA (SANBI_001843); pyruvate dehydrogenase E1 component subunit beta: SANBI_001844; pyruvate dehydrogenase E1 component: aceE (SANBI_001378).
2) 2-(alpha-Hydroxyethyl)thiamine diphosphate + Enzyme N6-(lipoyl)lysine <=> [Dihydrolipoyllysine-residue acetyltransferase] S-acetyldihydrolipoyllysine + Thiamin diphosphate (R03270, EC 1.2.4.1). Catalysed by pyruvate dehydrogenase E1 component subunit alpha: pdhA; pyruvate dehydrogenase E1 component subunit beta: SANBI_001844; pyruvate dehydrogenase E1 component: aceE.
3) [Dihydrolipoyllysine-residue acetyltransferase] S-acetyldihydrolipoyllysine <=> Acetyl-CoA + Enzyme N6-(dihydrolipoyl)lysine. Acetyl-CoA + Enzyme N6-(dihydrolipoyl)lysine <=> CoA + [Dihydrolipoyllysine-residue acetyltransferase] S-acetyldihydrolipoyllysine (R02569, EC 2.3.1.12). Catalysed by pyruvate dehydrogenase E2 component (dihydrolipoyllysine-residue acetyltransferase): sucB (SANBI_001472), SANBI_001845.
  Alternative to steps 1-3: Pyruvate => Acetyl-CoA. Pyruvate + CoA + NAD+ <=> Acetyl-CoA + CO2 + NADH + H+ (R00209, EC 1.2.1.104). Catalysed by pyruvate dehydrogenase E1 component subunit alpha: pdhA; pyruvate dehydrogenase E1 component subunit beta: SANBI_001844; pyruvate dehydrogenase E1 component: aceE; dihydrolipoyl dehydrogenase: lpdA (SANBI_001473); pyruvate dehydrogenase E2 component (dihydrolipoyllysine-residue acetyltransferase): sucB, SANBI_001845.
4) Enzyme N6-(dihydrolipoyl)lysine <=> Enzyme N6-(lipoyl)lysine. Enzyme N6-(dihydrolipoyl)lysine + NAD+ <=> Enzyme N6-(lipoyl)lysine + NADH + H+ (R07618, EC 1.8.1.4). Catalysed by dihydrolipoyl dehydrogenase: lpdA.

Further reactions
  alpha-D-Glucose <=> beta-D-Glucose (R01602, EC 5.1.3.3). Catalysed by aldose 1-epimerase: SANBI_002697.
  beta-D-Glucose => beta-D-Glucose 6-phosphate. ATP + beta-D-Glucose <=> ADP + beta-D-Glucose 6-phosphate (R01600, EC 2.7.1.2). Catalysed by glucokinase: SANBI_000064, SANBI_000194, SANBI_001504.
  beta-D-Glucose => beta-D-Glucose 6-phosphate. Polyphosphate + beta-D-Glucose <=> Polyphosphate + beta-D-Glucose 6-phosphate (R02187, EC 2.7.1.63). Catalysed by polyphosphate glucokinase: SANBI_001450, SANBI_002870.
  alpha-D-Glucose 6-phosphate <=> beta-D-Glucose 6-phosphate (R02739, EC 5.1.3.15, 5.3.1.9). Catalysed by glucose-6-phosphate 1-epimerase: SANBI_002161; glucose-6-phosphate isomerase: pgi.
  alpha-D-Glucose 6-phosphate <=> beta-D-Fructose 6-phosphate (R02740, EC 5.3.1.9). Catalysed by glucose-6-phosphate isomerase: pgi.
  D-Fructose 6-phosphate <=> D-Fructose 1,6-bisphosphate. Diphosphate + D-Fructose 6-phosphate <=> Orthophosphate + D-Fructose 1,6-bisphosphate (R00764, EC 2.7.1.90). Catalysed by diphosphate-dependent phosphofructokinase: SANBI_001507; ATP-dependent phosphofructokinase / diphosphate-dependent phosphofructokinase: SANBI_001983.
  Acetate => Acetyl-CoA. ATP + Acetate + CoA <=> AMP + Diphosphate + Acetyl-CoA (R00235, EC 6.2.1.1). Catalysed by acetyl-CoA synthetase: acs (SANBI_003270).
  Acetaldehyde <=> Acetate. Acetaldehyde + NADP+ + H2O <=> Acetate + NADPH + H+ (R00711, EC 1.2.1.-). Catalysed by aldehyde dehydrogenase: SANBI_001311.
  (S)-Lactate <=> Pyruvate. (S)-Lactate + NAD+ <=> Pyruvate + NADH + H+ (R00703, EC 1.1.1.27). Catalysed by L-lactate dehydrogenase: SANBI_002260.
  Ethanol <=> Acetaldehyde. Ethanol + NADP+ <=> Acetaldehyde + NADPH + H+ (R00746, EC 1.1.1.2). Catalysed by alcohol dehydrogenase (NADP+): SANBI_001902.
  Ethanol <=> Acetaldehyde. Ethanol + NAD+ <=> Acetaldehyde + NADH + H+ (R00754, EC 1.1.1.1). Catalysed by acetaldehyde dehydrogenase / alcohol dehydrogenase: adhE (SANBI_000952); alcohol dehydrogenase, propanol-preferring: SANBI_000042, SANBI_002212.
  D-Glucose 1-phosphate <=> alpha-D-Glucose 6-phosphate (R00959, EC 5.4.2.2). Catalysed by phosphoglucomutase: pgm (SANBI_000158).
  D-Glucose => alpha-D-Glucose 6-phosphate. Protein N(pi)-phospho-L-histidine + D-Glucose <=> Protein histidine + alpha-D-Glucose 6-phosphate (R02738, EC 2.7.1.199). Catalysed by sugar PTS system EIIA component: SANBI_002421.
  Salicin => Salicin 6-phosphate. Protein N(pi)-phospho-L-histidine + Salicin <=> Protein histidine + Salicin 6-phosphate (R04394, EC 2.7.1.-). Catalysed by sugar PTS system EIIA component: SANBI_002421.
  Salicin 6-phosphate => beta-D-Glucose 6-phosphate. Salicin 6-phosphate + H2O <=> Salicyl alcohol + beta-D-Glucose 6-phosphate (R05134, EC 3.2.1.86). Catalysed by 6-phospho-beta-glucosidase: SANBI_002754.
  Arbutin => Arbutin 6-phosphate. Protein N(pi)-phospho-L-histidine + Arbutin <=> Protein histidine + Arbutin 6-phosphate (R05132, EC 2.7.1.-). Catalysed by sugar PTS system EIIA component: SANBI_002421.
  Arbutin 6-phosphate => beta-D-Glucose 6-phosphate. Arbutin 6-phosphate + H2O <=> Hydroquinone + beta-D-Glucose 6-phosphate (R05133, EC 3.2.1.86). Catalysed by 6-phospho-beta-glucosidase: SANBI_002754.

Modules complete in this genome
  Glycolysis, core module involving three-carbon compounds (M00002)
  Glycolysis (Embden-Meyerhof pathway), glucose => pyruvate (M00001)
  Pyruvate oxidation, pyruvate => acetyl-CoA (M00307)
